Organism: Homo sapiens
Evidence: text mining, prediction, high-throughput screens or automatic expansion of pathway diagrams; not curated as such by hand

Text-mined or predicted regulation:
PRKCZ (Protein kinase C zeta type) acts on [this gene product] [RLIMS-P; PMID 16139687]
SP1 (Transcription factor Sp1) induces transcription of [this gene product] [ExTRI, RegNetwork, TRED, DoRothEA confidence D; PMID 11481261, 11967987, 1524678, 15831516, 17384146, 2072909, 22415074, 7601417, 7926810, 8065328]
CEBPB (CCAAT/enhancer-binding protein beta) induces transcription of [this gene product] [ExTRI; PMID 10051504, 10796884, 10871045, 11058951, 11481261, 16431954]
ZBTB7B (Zinc finger and BTB domain-containing protein 7B) induces transcription of [this gene product] [ExTRI; PMID 11691585, 7937772, 8702912, 9370309]
TP53 (Cellular tumor antigen p53) induces transcription of [this gene product] [ExTRI, PAZAR, DoRothEA confidence D; PMID 16479015, 17077087, 24799195]
MYBL2 (Myb-related protein B) induces transcription of [this gene product] [ExTRI; PMID 14613485, 9751116]
NFIC (Nuclear factor 1 C-type) induces transcription of [this gene product] [ExTRI; PMID 1524678, 2072909]
CEBPD (CCAAT/enhancer-binding protein delta) induces transcription of [this gene product] [ExTRI; PMID 10796884]
CEBPG (CCAAT/enhancer-binding protein gamma) induces transcription of [this gene product] [ExTRI; PMID 7926810]
CREM (cAMP-responsive element modulator) induces transcription of [this gene product] [ExTRI; PMID 18180303]
DLX2 (Homeobox protein DLX-2) induces transcription of [this gene product] [ExTRI; PMID 11445007]
FOSB+JUN complex induces transcription of [this gene product] [ExTRI; PMID 14519145]
FOSB+JUNB complex induces transcription of [this gene product] [ExTRI; PMID 14519145]
FOSB+JUND complex induces transcription of [this gene product] [ExTRI; PMID 14519145]
FOSL1+JUN complex induces transcription of [this gene product] [ExTRI; PMID 14519145]
FOSL1+JUNB complex induces transcription of [this gene product] [ExTRI; PMID 14519145]
FOSL1+JUND complex induces transcription of [this gene product] [ExTRI; PMID 14519145]
FOSL2+JUN complex induces transcription of [this gene product] [ExTRI; PMID 14519145]
FOSL2+JUNB complex induces transcription of [this gene product] [ExTRI; PMID 14519145]
FOSL2+JUND complex induces transcription of [this gene product] [ExTRI; PMID 14519145]
FOS+JUN complex induces transcription of [this gene product] [ExTRI; PMID 14519145]
FOS+JUNB complex induces transcription of [this gene product] [ExTRI; PMID 14519145]
FOS+JUND complex induces transcription of [this gene product] [ExTRI; PMID 14519145]
HOXA1 (Homeobox protein Hox-A1) induces transcription of [this gene product] [ExTRI; PMID 8105479]
JUN complex induces transcription of [this gene product] [ExTRI; PMID 14519145]
JUNB complex induces transcription of [this gene product] [ExTRI; PMID 14519145]
JUNB+JUND complex induces transcription of [this gene product] [ExTRI; PMID 14519145]
JUND complex induces transcription of [this gene product] [ExTRI; PMID 14519145]
JUN+JUNB complex induces transcription of [this gene product] [ExTRI; PMID 14519145]
JUN+JUND complex induces transcription of [this gene product] [ExTRI; PMID 14519145]
KLF6 (Krueppel-like factor 6) induces transcription of [this gene product] [ExTRI; PMID 16431954]
MYB (Transcriptional activator Myb) induces transcription of [this gene product] [ExTRI; PMID 11058951]
MYOD1 (Myoblast determination protein 1) induces transcription of [this gene product] [ExTRI; PMID 8108406]
NFATC3 (Nuclear factor of activated T-cells, cytoplasmic 3) induces transcription of [this gene product] [ExTRI; PMID 19592461]
NFE2L2 (Nuclear factor erythroid 2-related factor 2) induces transcription of [this gene product] [ExTRI; PMID 17077087]
NFKB1 complex induces transcription of [this gene product] [ExTRI; PMID 10541434]
NFKB1+NFKB2 complex induces transcription of [this gene product] [ExTRI; PMID 10541434]
NFKB1+REL complex induces transcription of [this gene product] [ExTRI; PMID 10541434]
NFKB1+RELA complex induces transcription of [this gene product] [ExTRI; PMID 10541434]
NFKB1+RELB complex induces transcription of [this gene product] [ExTRI; PMID 10541434]
NFKB2 complex induces transcription of [this gene product] [ExTRI; PMID 10541434]
NFKB2+REL complex induces transcription of [this gene product] [ExTRI; PMID 10541434]
NFKB2+RELA complex induces transcription of [this gene product] [ExTRI; PMID 10541434]
NFKB2+RELB complex induces transcription of [this gene product] [ExTRI; PMID 10541434]
NR3C2 (Mineralocorticoid receptor) induces transcription of [this gene product] [ExTRI; PMID 10718622]
REL complex induces transcription of [this gene product] [ExTRI; PMID 10541434]
RELA complex induces transcription of [this gene product] [ExTRI; PMID 10541434]
RELA (Transcription factor p65) induces transcription of [this gene product] [ExTRI; PMID 10541434]
RELA+RELB complex induces transcription of [this gene product] [ExTRI; PMID 10541434]
RELB complex induces transcription of [this gene product] [ExTRI; PMID 10541434]
REL+RELA complex induces transcription of [this gene product] [ExTRI; PMID 10541434]
REL+RELB complex induces transcription of [this gene product] [ExTRI; PMID 10541434]
SCX (Basic helix-loop-helix transcription factor scleraxis) induces transcription of [this gene product] [ExTRI; PMID 19828133]
SNAI1 (Zinc finger protein SNAI1) induces transcription of [this gene product] [ExTRI; PMID 17273560]
SOX17 (Transcription factor SOX-17) induces transcription of [this gene product] [ExTRI; PMID 15220343]
SP7 (Transcription factor Sp7) induces transcription of [this gene product] [ExTRI; PMID 22634173]
TBP (TATA-box-binding protein) induces transcription of [this gene product] [ExTRI; PMID 18391020]
ZBTB7A (Zinc finger and BTB domain-containing protein 7A) induces transcription of [this gene product] [ExTRI; PMID 11691585]
ZNF260 (Zinc finger protein 260) induces transcription of [this gene product] [ExTRI; PMID 16166646]
Transcription factors without a cited paper, each regulates transcription of [this gene product]: CEBPA, CTCF, EGR1, ESR1, FOS, FOXA1, FOXP1, GATA2, GATA3, HNF4A, SOX2, STAT1, TAL1 [PAZAR, DoRothEA confidence D]; CREB1, TFAP2A [RegNetwork, TRED, DoRothEA confidence D]; MBD1, MBD2, ZHX2 [ReMap, DoRothEA confidence D]; RAD21 [ENCODE-proximal]
Phosphorylation at Ser18 by PRKCZ [RLIMS-P; PMID 16139687]

Target: ADRA1D
Identifier: P25100
Protein name: Alpha-1D adrenergic receptor